Organism: Pisum sativum
Source: MapMan bin assignment (PLAZA 5.0)

Genes assigned to this bin (2):
- Psat2g105480
- Psat4g127600

MapMan bin: Vesicle trafficking > post-Golgi trafficking > clathrin coated vesicle (CCV) machinery > AP-1 trans-Golgi network cargo adaptor complex > large subunit gamma (AP1G)
Identifier: 22.3.1.2.1
Parent bin: Vesicle trafficking > post-Golgi trafficking > clathrin coated vesicle (CCV) machinery > AP-1 trans-Golgi network cargo adaptor complex
